One subsystem of EMBL GEMs Algoriphagus ornithinivorans DSM 15282, a genome-scale metabolic model of Algoriphagus ornithinivorans DSM 15282: 7 reactions and 10 genes.
The model file names no subsystems; reactions are grouped by the subsystem or pathway that their identifiers have in BiGG, VMH, KEGG or MetaCyc, so a group may be only a fragment of its pathway.

- NADP+ + D-Serine ⇌ 2-Aminomalonate semialdehyde + H+ + NADPH in the cytosol. D-serine dehydrogenase, encoded by BM073_RS06885.
- NADP+ + L-Serine ⇌ 2-Aminomalonate semialdehyde + H+ + NADPH in the cytosol. L-serine dehydrogenase (EC 1.1.1.276), encoded by BM073_RS06885.
- L-Serine + 5,6,7,8-Tetrahydrofolate ⇌ Glycine + H2O + 5,10-Methylenetetrahydrofolate in the cytosol. Glycine hydroxymethyltransferase, reversible (EC 2.1.2.1), encoded by BM073_RS09535.
- Acetyl-CoA + Glycine ⇌ L-2-Amino-3-oxobutanoate + CoA in the cytosol. Glycine C-acetyltransferase (EC 2.3.1.37), encoded by BM073_RS03570 or kbl.
- 3-Phospho-D-glycerate + NAD+ → 3-Phosphohydroxypyruvate + H+ + NADH in the cytosol. Phosphoglycerate dehydrogenase (EC 1.1.1.95), encoded by BM073_RS01265 or serA or BM073_RS15500.
- 3-Phosphohydroxypyruvate + L-Glutamate → 2-Oxoglutarate + O-Phospho-L-serine in the cytosol. Phosphoserine transaminase (EC 2.6.1.52), encoded by BM073_RS07585.
- L-Serine → Ammonium + Pyruvate in the cytosol. L-serine deaminase (EC 4.3.1.19), encoded by sdaAB and sdaAA.

Subsystem: Glycine and Serine Metabolism